Fructose and mannose metabolism - Capnocytophaga gingivalis
KEGG pathway cgh00051
Organism: Capnocytophaga gingivalis (Prokaryotes > Bacteria > Bacteroidota > Capnocytophaga)
Genes are placed on KEGG's reference pathway by orthology. The organism may not use every step.
Class: Metabolism > Carbohydrate metabolism

GDP-Man biosynthesis, Fru-6P => GDP-Man (module M01000, complete in this genome):
1. D-Fructose 6-phosphate <=> D-Mannose 6-phosphate. D-Mannose 6-phosphate <=> D-Fructose 6-phosphate (R00772, EC 5.3.1.8). Catalysed by mannose-6-phosphate isomerase: CGC50_12745.
2. D-Mannose 6-phosphate <=> D-Mannose 1-phosphate (R01818, EC 5.4.2.8). Catalysed by phosphomannomutase: glmM (CGC50_00105).
3. D-Mannose 1-phosphate => GDP-mannose. GTP + D-Mannose 1-phosphate <=> Diphosphate + GDP-mannose (R00885, EC 2.7.7.13). Catalysed by mannose-1-phosphate guanylyltransferase: CGC50_02190.

GDP-L-Fuc biosynthesis, GDP-Man => GDP-L-Fuc (module M01016, complete in this genome):
1. GDP-mannose => GDP-4-dehydro-6-deoxy-D-mannose. GDP-mannose <=> GDP-4-dehydro-6-deoxy-D-mannose + H2O (R00888, EC 4.2.1.47). Catalysed by GDPmannose 4,6-dehydratase: gmd (CGC50_01630).
2. GDP-4-dehydro-6-deoxy-D-mannose => GDP-L-fucose. GDP-L-fucose + NADP+ <=> GDP-4-dehydro-6-deoxy-D-mannose + NADPH + H+ (R05692, EC 1.1.1.271). Catalysed by GDP-L-fucose synthase: CGC50_01645.

Further reactions:
  D-Fructose => D-Fructose 6-phosphate. ATP + D-Fructose <=> ADP + D-Fructose 6-phosphate (R00760, EC 2.7.1.4). Catalysed by fructokinase: CGC50_04340.
  D-Fructose 6-phosphate => D-Fructose 1,6-bisphosphate. ATP + D-Fructose 6-phosphate <=> ADP + D-Fructose 1,6-bisphosphate (R00756, EC 2.7.1.11). Catalysed by 6-phosphofructokinase 1: pfkA (CGC50_01575).
  D-Fructose 1,6-bisphosphate => D-Fructose 6-phosphate. D-Fructose 1,6-bisphosphate + H2O <=> D-Fructose 6-phosphate + Orthophosphate (R00762, EC 3.1.3.11). Catalysed by fructose-1,6-bisphosphatase I: CGC50_13605.
  D-Fructose 1,6-bisphosphate <=> D-Glyceraldehyde 3-phosphate. D-Fructose 1,6-bisphosphate <=> Glycerone phosphate + D-Glyceraldehyde 3-phosphate (R01068, EC 4.1.2.13). Catalysed by fructose-bisphosphate aldolase, class I: CGC50_08045; fructose-bisphosphate aldolase, class II: CGC50_13070.
  D-Glyceraldehyde 3-phosphate <=> Glycerone phosphate (R01015, EC 5.3.1.1). Catalysed by triosephosphate isomerase (TIM): CGC50_04520.
  D-Fructose 1-phosphate <=> Glycerone phosphate + D-Glyceraldehyde (R02568, EC 4.1.2.13). Catalysed by fructose-bisphosphate aldolase, class I: CGC50_08045; fructose-bisphosphate aldolase, class II: CGC50_13070.
  Fructan => D-Fructose. Fructan(n+1) + H2O <=> D-Fructose + Fructan(n) (R00879, EC 3.2.1.80). Catalysed by fructan beta-fructosidase: CGC50_04335.
  D-Allose 6-phosphate <=> D-Allulose 6-phosphate (R09030, EC 5.3.1.6). Catalysed by ribose 5-phosphate isomerase B: rpiB (CGC50_00435).

Compounds on the reference map, across all species:
D-Fructose 6-phosphate; D-Fructose; GDP-mannose; Glycerone phosphate; D-Glyceraldehyde 3-phosphate; D-Mannose; (S)-Lactate; L-Sorbose; alpha-D-Glucose; D-Mannose 6-phosphate; GDP-L-fucose; D-Fructose 1,6-bisphosphate; Mannitol; (S)-Lactaldehyde; Mannan; L-Rhamnose; D-Glyceraldehyde; D-Mannose 1-phosphate; D-Mannitol 1-phosphate; beta-D-Fructose 2,6-bisphosphate; D-Sorbitol; L-Rhamnulose; GDP-D-mannuronate; L-Fucose; D-Fructose 1-phosphate; Sorbitol 6-phosphate; L-Fuculose 1-phosphate; L-Rhamnulose 1-phosphate; GDP-4-dehydro-6-deoxy-D-mannose; Fructan; D-Allose; L-Fuconate; L-Fuculose; (Alginate)n; L-Rhamnonate; L-Rhamnofuranose; 1,4-beta-D-Mannan; Sorbose 1-phosphate; D-Allose 6-phosphate; GDP-6-deoxy-D-talose; L-Fucose 1-phosphate; L-Rhamnono-1,4-lactone; GDP-6-deoxy-D-mannose; beta-D-Fructose 2-phosphate; 2-Dehydro-3-deoxy-L-fuconate; 2-Dehydro-3-deoxy-L-rhamnonate; (beta-D-Mannuronate)n; Oligouronide with 4-deoxy-alpha-L-erythro-hex-4-enopyranuronosyl group; ADP-mannose; 2-(alpha-D-Mannosyl)-3-phosphoglycerate; 2-O-(alpha-D-Mannosyl)-D-glycerate; L-Fucono-1,5-lactone; D-Allulose 6-phosphate; 2,4-Diketo-3-deoxy-L-fuconate; beta-L-Fucopyranose

Modules complete in this genome:
  GDP-L-Fuc biosynthesis, GDP-Man => GDP-L-Fuc (M01016)
  GDP-Man biosynthesis, Fru-6P => GDP-Man (M01000)

Related pathways:
  Glycolysis / Gluconeogenesis; Galactose metabolism; Amino sugar and nucleotide sugar metabolism; Pyruvate metabolism
